# Cell wall organisation > hemicellulose > xylan > modification and degradation > O-acetyltransferase (RWA)

Organism: Marchantia polymorpha
Source: MapMan bin assignment (PLAZA 5.0)

Genes assigned to this bin (2):
- Mapoly0310s0003
- Mapoly0174s0002

Identifier: 21.2.2.2.1
Parent bin: Cell wall organisation > hemicellulose > xylan > modification and degradation
